EMBL GEMs Longilinea arvoryzae KOME 1: Secondary transporters
Organism: Longilinea arvoryzae KOME 1
3 reactions and 1 gene.
The model file names no subsystems; reactions are grouped by the subsystem or pathway that their identifiers have in BiGG, VMH, KEGG or MetaCyc, so a group may be only a fragment of its pathway.

1. Chorismate transport inout via proton symport (CHORt2)
   H+ [extracellular space] + Chorismate [extracellular space] <=> Chorismate [cytosol] + H+ [cytosol]

2. 2-dehydro-3-deoxy-D-gluconate transport via proton symport, reversible (DDGLCNt2r)
   2-Dehydro-3-deoxy-D-gluconate [extracellular space] + H+ [extracellular space] <=> 2-Dehydro-3-deoxy-D-gluconate [cytosol] + H+ [cytosol]

3. D sorbitol transport in via proton symport (SBTt2)
   H+ [extracellular space] + D-Sorbitol [extracellular space] => H+ [cytosol] + D-Sorbitol [cytosol]
   Genes: WP_083522302.1